Pathway: DNA replication - Cryptococcus gattii
KEGG pathway cgi03030
Organism: Cryptococcus gattii (Eukaryotes > Fungi > Basidiomycetes > Tremellomycetes)
Derived from the reference map by orthology, which does not show that the pathway is active here.
Class: Genetic Information Processing > Replication and repair

Genes
- CGB_B4060C: ribonuclease H [K03469; EC 3.1.26.4]
- CGB_D5240W: damaged DNA binding protein [K07466]
- DNA processivity factor (CGB_M1090C): Pol30p [K04802]
- CGB_E5260C: DNA replication helicase dna2 [K10742; EC 5.6.2.3, 3.1.-.-]
- CGB_D3420W: flap endonuclease [K04799; EC 3.1.-.-]
- CGB_H3700W: DNA ligase [K10747; EC 6.5.1.1, 6.5.1.6, 6.5.1.7]
- CGB_F1120W: DNA polymerase alpha catalytic subunit [K02320; EC 2.7.7.7]
- CGB_M2020C: alpha DNA polymerase [K02321]
- CGB_E2210W: DNA primase small subunit [K02684; EC 2.7.7.102]
- CGB_I2380C: DNA primase large subunit (DNA primase 58 kDa subunit) (p58) [K02685]
- CGB_K3720C: delta DNA polymerase [K02327; EC 2.7.7.7]
- CGB_B8190W: DNA polymerase delta, small subunit [K02328]
- CGB_C9570W: hypothetical protein [K03504]
- CGB_L3530C: hypothetical protein [K03505]
- CGB_K2570C: DNA polymerase epsilon, catalytic subunit A [K02324; EC 2.7.7.7]
- CGB_F1400C: epsilon DNA polymerase [K02325; EC 2.7.7.7]
- CGB_G1400W: DNA polymerase epsilon p12 subunit (dna polymerase epsilon subunit 4) [K03506; EC 2.7.7.7]
- CGB_G3410C: DNA replication licensing factor cdc19 (cell division control protein 19) [K02540; EC 5.6.2.3]
- CGB_B1120C: ATP dependent DNA helicase [K02541; EC 5.6.2.3]
- CGB_M2450C: DNA unwinding-related protein [K02212; EC 5.6.2.3]
- CGB_A0440W: ATP dependent DNA helicase [K02209; EC 5.6.2.3]
- CGB_A1490W: DNA unwinding-related protein [K02542; EC 5.6.2.3]
- CGB_F4520C: ATP dependent DNA helicase [K02210; EC 5.6.2.3]
- CGB_D7370C: hypothetical protein [K10739]
- CGB_A3320C: single-stranded DNA binding protein 12k chain [K10740]
- CGB_K2700C: DNA replication activator 1 subunit1 (Replication factor C subunit 1) [K10754]
- CGB_G3360C: subunit of heteropentameric Replication factor C (RF-C); Rfc3p [K10755]
- CGB_L0470C: DNA replication factor (activator 1 subunit) [K10755]
- CGB_N0500W: DNA replication factor [K10756]
- CGB_A1550C: subunit of DNA Replication factor C (RF-C); Rfc5p [K10756]
- CGB_H3530C: ribonuclease HI large subunit [K10743; EC 3.1.26.4]
- CGB_H4050C: hypothetical protein [K10744]
